Phosphatidylinositol signaling system in Eremothecium sinecaudum (part 1 of 2)
Subsystem of Eremothecium_sinecaudum (Yeast-Species-GEMs, models), a genome-scale metabolic model of Eremothecium sinecaudum. It holds 211 reactions and 18 genes.

1. 4PP-IP5 pyrophosphorylation to 4,5-PP2-IP4 (r_0074), EC 2.7.4.21
   4-diphospho-1D-myo-inositol pentakisphosphate + ATP + 2 H+ -> 4,5-bis(diphospho)-1D-myo-inositol tetrakisphosphate + ADP + H2O  (cytoplasm)
   Genes: A0A109UZY6_9SACH

2. 5-diphosphoinositol-1,2,3,4,6-pentakisphosphate synthase (r_0083), EC 2.7.4.21
   ATP + H+ + myo-inositol hexakisphosphate -> 5-diphospho-1D-myo-inositol pentakisphosphate + ADP  (cytoplasm)
   Genes: A0A109UZY6_9SACH

3. 6PP-IP5 pyrophosphorylation to 5,6-PP2-IP4 (r_0093), EC 2.7.4.21
   6-diphospho-1D-myo-inositol pentakisphosphate + ATP + 2 H+ -> 5,6-bis(diphospho)-1D-myo-inositol tetrakisphosphate + ADP + H2O  (cytoplasm)
   Genes: A0A109UZY6_9SACH

4. diphosphoinositol-1,3,4,6-tetrakisphosphate synthase (r_0358), EC 2.7.4.21
   ATP + 5 H+ + myo-inositol 1,3,4,5,6-pentakisphosphate + 2 phosphate -> 5,6-bis(diphospho)-1D-myo-inositol tetrakisphosphate + ADP + 2 H2O  (cytoplasm)
   Genes: A0A109UZY6_9SACH

5. inositol-1,3,4,5,6-pentakisphosphate 2-kinase (r_0571), EC 2.7.1.158
   ATP + H+ + myo-inositol 1,3,4,5,6-pentakisphosphate -> ADP + myo-inositol hexakisphosphate  (nucleus)
   Genes: A0A125RE28_9SACH

6. CDP-diacylglycerol synthase (1-16:0, 2-16:1), ER membrane (r_2432), EC 2.7.7.41
   H+ + phosphatidate (1-16:0, 2-16:1) + CTP <-> diphosphate + CDP-diacylglycerol (1-16:0, 2-16:1)  (endoplasmic reticulum membrane)
   Genes: A0A0X8HUR8_9SACH

7. PI synthase (1-16:0, 2-16:1), ER membrane (r_2454), EC 2.7.8.11
   CDP-diacylglycerol (1-16:0, 2-16:1) + myo-inositol -> H+ + CMP + 1-phosphatidyl-1D-myo-inositol (1-16:0, 2-16:1)  (endoplasmic reticulum membrane)
   Genes: A0A120K2M1_9SACH

8. CDP-diacylglycerol synthase (1-16:1, 2-16:1), ER membrane (r_2433), EC 2.7.7.41
   H+ + phosphatidate (1-16:1, 2-16:1) + CTP <-> diphosphate + CDP-diacylglycerol (1-16:1, 2-16:1)  (endoplasmic reticulum membrane)
   Genes: A0A0X8HUR8_9SACH

9. PI synthase (1-16:1, 2-16:1), ER membrane (r_2455), EC 2.7.8.11
   CDP-diacylglycerol (1-16:1, 2-16:1) + myo-inositol -> H+ + CMP + 1-phosphatidyl-1D-myo-inositol (1-16:1, 2-16:1)  (endoplasmic reticulum membrane)
   Genes: A0A120K2M1_9SACH

10. CDP-diacylglycerol synthase (1-18:0, 2-16:1), ER membrane (r_2434), EC 2.7.7.41
   H+ + phosphatidate (1-18:0, 2-16:1) + CTP <-> diphosphate + CDP-diacylglycerol (1-18:0, 2-16:1)  (endoplasmic reticulum membrane)
   Genes: A0A0X8HUR8_9SACH

11. PI synthase (1-18:0, 2-16:1), ER membrane (r_2456), EC 2.7.8.11
   CDP-diacylglycerol (1-18:0, 2-16:1) + myo-inositol -> H+ + CMP + 1-phosphatidyl-1D-myo-inositol (1-18:0, 2-16:1)  (endoplasmic reticulum membrane)
   Genes: A0A120K2M1_9SACH

12. CDP-diacylglycerol synthase (1-18:1, 2-16:1), ER membrane (r_2435), EC 2.7.7.41
   H+ + phosphatidate (1-18:1, 2-16:1) + CTP <-> diphosphate + CDP-diacylglycerol (1-18:1, 2-16:1)  (endoplasmic reticulum membrane)
   Genes: A0A0X8HUR8_9SACH

13. PI synthase (1-18:1, 2-16:1), ER membrane (r_2457), EC 2.7.8.11
   CDP-diacylglycerol (1-18:1, 2-16:1) + myo-inositol -> H+ + CMP + 1-phosphatidyl-1D-myo-inositol (1-18:1, 2-16:1)  (endoplasmic reticulum membrane)
   Genes: A0A120K2M1_9SACH

14. CDP-diacylglycerol synthase (1-16:0, 2-18:1), ER membrane (r_2436), EC 2.7.7.41
   H+ + phosphatidate (1-16:0, 2-18:1) + CTP <-> diphosphate + CDP-diacylglycerol (1-16:0, 2-18:1)  (endoplasmic reticulum membrane)
   Genes: A0A0X8HUR8_9SACH

15. PI synthase (1-16:0, 2-18:1), ER membrane (r_2458), EC 2.7.8.11
   CDP-diacylglycerol (1-16:0, 2-18:1) + myo-inositol -> H+ + CMP + 1-phosphatidyl-1D-myo-inositol (1-16:0, 2-18:1)  (endoplasmic reticulum membrane)
   Genes: A0A120K2M1_9SACH

16. CDP-diacylglycerol synthase (1-16:1, 2-18:1), ER membrane (r_2437), EC 2.7.7.41
   H+ + phosphatidate (1-16:1, 2-18:1) + CTP <-> diphosphate + CDP-diacylglycerol (1-16:1, 2-18:1)  (endoplasmic reticulum membrane)
   Genes: A0A0X8HUR8_9SACH

17. PI synthase (1-16:1, 2-18:1), ER membrane (r_2459), EC 2.7.8.11
   CDP-diacylglycerol (1-16:1, 2-18:1) + myo-inositol -> H+ + CMP + 1-phosphatidyl-1D-myo-inositol (1-16:1, 2-18:1)  (endoplasmic reticulum membrane)
   Genes: A0A120K2M1_9SACH

18. CDP-diacylglycerol synthase (1-18:0, 2-18:1), ER membrane (r_2438), EC 2.7.7.41
   H+ + phosphatidate (1-18:0, 2-18:1) + CTP <-> diphosphate + CDP-diacylglycerol (1-18:0, 2-18:1)  (endoplasmic reticulum membrane)
   Genes: A0A0X8HUR8_9SACH

19. PI synthase (1-18:0, 2-18:1), ER membrane (r_2460), EC 2.7.8.11
   CDP-diacylglycerol (1-18:0, 2-18:1) + myo-inositol -> H+ + CMP + 1-phosphatidyl-1D-myo-inositol (1-18:0, 2-18:1)  (endoplasmic reticulum membrane)
   Genes: A0A120K2M1_9SACH

20. CDP-diacylglycerol synthase (1-18:1, 2-18:1), ER membrane (r_2439), EC 2.7.7.41
   H+ + phosphatidate (1-18:1, 2-18:1) + CTP <-> diphosphate + CDP-diacylglycerol (1-18:1, 2-18:1)  (endoplasmic reticulum membrane)
   Genes: A0A0X8HUR8_9SACH

21. PI synthase (1-18:1, 2-18:1), ER membrane (r_2461), EC 2.7.8.11
   CDP-diacylglycerol (1-18:1, 2-18:1) + myo-inositol -> H+ + CMP + 1-phosphatidyl-1D-myo-inositol (1-18:1, 2-18:1)  (endoplasmic reticulum membrane)
   Genes: A0A120K2M1_9SACH

22. CDP-diacylglycerol synthase (1-16:0, 2-16:1), mitochondrial membrane (r_2440), EC 2.7.7.41
   phosphatidate (1-16:0, 2-16:1) + CTP + H+ <-> diphosphate + CDP-diacylglycerol (1-16:0, 2-16:1)  (mitochondrial membrane)
   Genes: A0A0X8HUR8_9SACH

23. CDP-diacylglycerol synthase (1-16:1, 2-16:1), mitochondrial membrane (r_2441), EC 2.7.7.41
   CTP + H+ + phosphatidate (1-16:1, 2-16:1) <-> diphosphate + CDP-diacylglycerol (1-16:1, 2-16:1)  (mitochondrial membrane)
   Genes: A0A0X8HUR8_9SACH

24. CDP-diacylglycerol synthase (1-18:0, 2-16:1), mitochondrial membrane (r_2442), EC 2.7.7.41
   CTP + H+ + phosphatidate (1-18:0, 2-16:1) <-> diphosphate + CDP-diacylglycerol (1-18:0, 2-16:1)  (mitochondrial membrane)
   Genes: A0A0X8HUR8_9SACH

25. CDP-diacylglycerol synthase (1-18:1, 2-16:1), mitochondrial membrane (r_2443), EC 2.7.7.41
   CTP + H+ + phosphatidate (1-18:1, 2-16:1) <-> diphosphate + CDP-diacylglycerol (1-18:1, 2-16:1)  (mitochondrial membrane)
   Genes: A0A0X8HUR8_9SACH

26. CDP-diacylglycerol synthase (1-16:0, 2-18:1), mitochondrial membrane (r_2444), EC 2.7.7.41
   CTP + H+ + phosphatidate (1-16:0, 2-18:1) <-> diphosphate + CDP-diacylglycerol (1-16:0, 2-18:1)  (mitochondrial membrane)
   Genes: A0A0X8HUR8_9SACH

27. CDP-diacylglycerol synthase (1-16:1, 2-18:1), mitochondrial membrane (r_2445), EC 2.7.7.41
   CTP + H+ + phosphatidate (1-16:1, 2-18:1) <-> diphosphate + CDP-diacylglycerol (1-16:1, 2-18:1)  (mitochondrial membrane)
   Genes: A0A0X8HUR8_9SACH

28. phosphatidylinositol 4-kinase (1-16:0, 2-16:1), vacuolar membrane (r_2828), EC 2.7.1.67
   1-phosphatidyl-1D-myo-inositol (1-16:0, 2-16:1) + ATP -> H+ + ADP + 1-phosphatidyl-1D-myo-inositol 4-phosphate (1-16:0, 2-16:1)  (vacuolar membrane)
   Genes: A0A109UXH5_9SACH

29. phosphatidylinositol 4-kinase (1-16:1, 2-16:1), vacuolar membrane (r_2829), EC 2.7.1.67
   ATP + 1-phosphatidyl-1D-myo-inositol (1-16:1, 2-16:1) -> H+ + ADP + 1-phosphatidyl-1D-myo-inositol 4-phosphate (1-16:1, 2-16:1)  (vacuolar membrane)
   Genes: A0A109UXH5_9SACH

30. phosphatidylinositol 4-kinase (1-18:0, 2-16:1), vacuolar membrane (r_2830), EC 2.7.1.67
   ATP + 1-phosphatidyl-1D-myo-inositol (1-18:0, 2-16:1) -> H+ + ADP + 1-phosphatidyl-1D-myo-inositol 4-phosphate (1-18:0, 2-16:1)  (vacuolar membrane)
   Genes: A0A109UXH5_9SACH

31. phosphatidylinositol 4-kinase (1-18:1, 2-16:1), vacuolar membrane (r_2831), EC 2.7.1.67
   ATP + 1-phosphatidyl-1D-myo-inositol (1-18:1, 2-16:1) -> H+ + ADP + 1-phosphatidyl-1D-myo-inositol 4-phosphate (1-18:1, 2-16:1)  (vacuolar membrane)
   Genes: A0A109UXH5_9SACH

32. phosphatidylinositol 4-kinase (1-16:0, 2-18:1), vacuolar membrane (r_2832), EC 2.7.1.67
   ATP + 1-phosphatidyl-1D-myo-inositol (1-16:0, 2-18:1) -> H+ + ADP + 1-phosphatidyl-1D-myo-inositol 4-phosphate (1-16:0, 2-18:1)  (vacuolar membrane)
   Genes: A0A109UXH5_9SACH

33. phosphatidylinositol 4-kinase (1-16:1, 2-18:1), vacuolar membrane (r_2833), EC 2.7.1.67
   ATP + 1-phosphatidyl-1D-myo-inositol (1-16:1, 2-18:1) -> H+ + ADP + 1-phosphatidyl-1D-myo-inositol 4-phosphate (1-16:1, 2-18:1)  (vacuolar membrane)
   Genes: A0A109UXH5_9SACH

34. phosphatidylinositol 4-kinase (1-18:0, 2-18:1), vacuolar membrane (r_2834), EC 2.7.1.67
   ATP + 1-phosphatidyl-1D-myo-inositol (1-18:0, 2-18:1) -> H+ + ADP + 1-phosphatidyl-1D-myo-inositol 4-phosphate (1-18:0, 2-18:1)  (vacuolar membrane)
   Genes: A0A109UXH5_9SACH

35. phosphatidylinositol 4-kinase (1-18:1, 2-18:1), vacuolar membrane (r_2835), EC 2.7.1.67
   ATP + 1-phosphatidyl-1D-myo-inositol (1-18:1, 2-18:1) -> H+ + ADP + 1-phosphatidyl-1D-myo-inositol 4-phosphate (1-18:1, 2-18:1)  (vacuolar membrane)
   Genes: A0A109UXH5_9SACH

36. phosphatidylinositol 4-kinase (1-16:0, 2-16:1), nucleus (r_2844), EC 2.7.1.67
   ATP + 1-phosphatidyl-1D-myo-inositol (1-16:0, 2-16:1) -> ADP + H+ + 1-phosphatidyl-1D-myo-inositol 4-phosphate (1-16:0, 2-16:1)  (nucleus)
   Genes: A0A120K1N1_9SACH

37. PI 4-P 5-kinase (1-16:0, 2-16:1), nucleus (r_2860), EC 2.7.1.68
   ATP + 1-phosphatidyl-1D-myo-inositol 4-phosphate (1-16:0, 2-16:1) -> ADP + H+ + 1-phosphatidyl-1D-myo-inositol 4,5-bisphosphate (1-16:0, 2-16:1)  (nucleus)
   Genes: A0A109UXP8_9SACH

38. PI 4,5-P2 phospholipase C (1-16:0, 2-16:1), nucleus (r_3090), EC 3.1.4.11
   H2O + 1-phosphatidyl-1D-myo-inositol 4,5-bisphosphate (1-16:0, 2-16:1) -> 1D-myo-inositol 1,4,5-trisphosphate + H+ + diglyceride (1-16:0, 2-16:1)  (nucleus)
   Genes: A0A0X8HRL3_9SACH

39. phosphatidylinositol 4-kinase (1-16:1, 2-16:1), nucleus (r_2845), EC 2.7.1.67
   ATP + 1-phosphatidyl-1D-myo-inositol (1-16:1, 2-16:1) -> ADP + H+ + 1-phosphatidyl-1D-myo-inositol 4-phosphate (1-16:1, 2-16:1)  (nucleus)
   Genes: A0A120K1N1_9SACH

40. PI 4-P 5-kinase (1-16:1, 2-16:1), nucleus (r_2861), EC 2.7.1.68
   ATP + 1-phosphatidyl-1D-myo-inositol 4-phosphate (1-16:1, 2-16:1) -> ADP + H+ + 1-phosphatidyl-1D-myo-inositol 4,5-bisphosphate (1-16:1, 2-16:1)  (nucleus)
   Genes: A0A109UXP8_9SACH

41. PI 4,5-P2 phospholipase C (1-16:1, 2-16:1), nucleus (r_3091), EC 3.1.4.11
   H2O + 1-phosphatidyl-1D-myo-inositol 4,5-bisphosphate (1-16:1, 2-16:1) -> 1D-myo-inositol 1,4,5-trisphosphate + H+ + diglyceride (1-16:1, 2-16:1)  (nucleus)
   Genes: A0A0X8HRL3_9SACH

42. phosphatidylinositol 4-kinase (1-18:0, 2-16:1), nucleus (r_2846), EC 2.7.1.67
   ATP + 1-phosphatidyl-1D-myo-inositol (1-18:0, 2-16:1) -> ADP + H+ + 1-phosphatidyl-1D-myo-inositol 4-phosphate (1-18:0, 2-16:1)  (nucleus)
   Genes: A0A120K1N1_9SACH

43. PI 4-P 5-kinase (1-18:0, 2-16:1), nucleus (r_2862), EC 2.7.1.68
   ATP + 1-phosphatidyl-1D-myo-inositol 4-phosphate (1-18:0, 2-16:1) -> ADP + H+ + 1-phosphatidyl-1D-myo-inositol 4,5-bisphosphate (1-18:0, 2-16:1)  (nucleus)
   Genes: A0A109UXP8_9SACH

44. PI 4,5-P2 phospholipase C (1-18:0, 2-16:1), nucleus (r_3092), EC 3.1.4.11
   H2O + 1-phosphatidyl-1D-myo-inositol 4,5-bisphosphate (1-18:0, 2-16:1) -> 1D-myo-inositol 1,4,5-trisphosphate + H+ + diglyceride (1-18:0, 2-16:1)  (nucleus)
   Genes: A0A0X8HRL3_9SACH

45. phosphatidylinositol 4-kinase (1-18:1, 2-16:1), nucleus (r_2847), EC 2.7.1.67
   ATP + 1-phosphatidyl-1D-myo-inositol (1-18:1, 2-16:1) -> ADP + H+ + 1-phosphatidyl-1D-myo-inositol 4-phosphate (1-18:1, 2-16:1)  (nucleus)
   Genes: A0A120K1N1_9SACH

46. PI 4-P 5-kinase (1-18:1, 2-16:1), nucleus (r_2863), EC 2.7.1.68
   ATP + 1-phosphatidyl-1D-myo-inositol 4-phosphate (1-18:1, 2-16:1) -> ADP + H+ + 1-phosphatidyl-1D-myo-inositol 4,5-bisphosphate (1-18:1, 2-16:1)  (nucleus)
   Genes: A0A109UXP8_9SACH

47. PI 4,5-P2 phospholipase C (1-18:1, 2-16:1), nucleus (r_3093), EC 3.1.4.11
   H2O + 1-phosphatidyl-1D-myo-inositol 4,5-bisphosphate (1-18:1, 2-16:1) -> 1D-myo-inositol 1,4,5-trisphosphate + H+ + diglyceride (1-18:1, 2-16:1)  (nucleus)
   Genes: A0A0X8HRL3_9SACH

48. phosphatidylinositol 4-kinase (1-16:0, 2-18:1), nucleus (r_2848), EC 2.7.1.67
   ATP + 1-phosphatidyl-1D-myo-inositol (1-16:0, 2-18:1) -> ADP + H+ + 1-phosphatidyl-1D-myo-inositol 4-phosphate (1-16:0, 2-18:1)  (nucleus)
   Genes: A0A120K1N1_9SACH

49. PI 4-P 5-kinase (1-16:0, 2-18:1), nucleus (r_2864), EC 2.7.1.68
   ATP + 1-phosphatidyl-1D-myo-inositol 4-phosphate (1-16:0, 2-18:1) -> ADP + H+ + 1-phosphatidyl-1D-myo-inositol 4,5-bisphosphate (1-16:0, 2-18:1)  (nucleus)
   Genes: A0A109UXP8_9SACH

50. PI 4,5-P2 phospholipase C (1-16:0, 2-18:1), nucleus (r_3094), EC 3.1.4.11
   H2O + 1-phosphatidyl-1D-myo-inositol 4,5-bisphosphate (1-16:0, 2-18:1) -> 1D-myo-inositol 1,4,5-trisphosphate + H+ + diglyceride (1-16:0, 2-18:1)  (nucleus)
   Genes: A0A0X8HRL3_9SACH

51. phosphatidylinositol 4-kinase (1-16:1, 2-18:1), nucleus (r_2849), EC 2.7.1.67
   ATP + 1-phosphatidyl-1D-myo-inositol (1-16:1, 2-18:1) -> ADP + H+ + 1-phosphatidyl-1D-myo-inositol 4-phosphate (1-16:1, 2-18:1)  (nucleus)
   Genes: A0A120K1N1_9SACH

52. PI 4-P 5-kinase (1-16:1, 2-18:1), nucleus (r_2865), EC 2.7.1.68
   ATP + 1-phosphatidyl-1D-myo-inositol 4-phosphate (1-16:1, 2-18:1) -> ADP + H+ + 1-phosphatidyl-1D-myo-inositol 4,5-bisphosphate (1-16:1, 2-18:1)  (nucleus)
   Genes: A0A109UXP8_9SACH

53. PI 4,5-P2 phospholipase C (1-16:1, 2-18:1), nucleus (r_3095), EC 3.1.4.11
   H2O + 1-phosphatidyl-1D-myo-inositol 4,5-bisphosphate (1-16:1, 2-18:1) -> 1D-myo-inositol 1,4,5-trisphosphate + H+ + diglyceride (1-16:1, 2-18:1)  (nucleus)
   Genes: A0A0X8HRL3_9SACH

54. phosphatidylinositol 4-kinase (1-18:0, 2-18:1), nucleus (r_2850), EC 2.7.1.67
   ATP + 1-phosphatidyl-1D-myo-inositol (1-18:0, 2-18:1) -> ADP + H+ + 1-phosphatidyl-1D-myo-inositol 4-phosphate (1-18:0, 2-18:1)  (nucleus)
   Genes: A0A120K1N1_9SACH

55. PI 4-P 5-kinase (1-18:0, 2-18:1), nucleus (r_2866), EC 2.7.1.68
   ATP + 1-phosphatidyl-1D-myo-inositol 4-phosphate (1-18:0, 2-18:1) -> ADP + H+ + 1-phosphatidyl-1D-myo-inositol 4,5-bisphosphate (1-18:0, 2-18:1)  (nucleus)
   Genes: A0A109UXP8_9SACH

56. PI 4,5-P2 phospholipase C (1-18:0, 2-18:1), nucleus (r_3096), EC 3.1.4.11
   H2O + 1-phosphatidyl-1D-myo-inositol 4,5-bisphosphate (1-18:0, 2-18:1) -> 1D-myo-inositol 1,4,5-trisphosphate + H+ + diglyceride (1-18:0, 2-18:1)  (nucleus)
   Genes: A0A0X8HRL3_9SACH

57. phosphatidylinositol 4-kinase (1-18:1, 2-18:1), nucleus (r_2851), EC 2.7.1.67
   ATP + 1-phosphatidyl-1D-myo-inositol (1-18:1, 2-18:1) -> ADP + H+ + 1-phosphatidyl-1D-myo-inositol 4-phosphate (1-18:1, 2-18:1)  (nucleus)
   Genes: A0A120K1N1_9SACH

58. PI 4-P 5-kinase (1-18:1, 2-18:1), nucleus (r_2867), EC 2.7.1.68
   ATP + 1-phosphatidyl-1D-myo-inositol 4-phosphate (1-18:1, 2-18:1) -> ADP + H+ + 1-phosphatidyl-1D-myo-inositol 4,5-bisphosphate (1-18:1, 2-18:1)  (nucleus)
   Genes: A0A109UXP8_9SACH

59. PI 4,5-P2 phospholipase C (1-18:1, 2-18:1), nucleus (r_3097), EC 3.1.4.11
   H2O + 1-phosphatidyl-1D-myo-inositol 4,5-bisphosphate (1-18:1, 2-18:1) -> 1D-myo-inositol 1,4,5-trisphosphate + H+ + diglyceride (1-18:1, 2-18:1)  (nucleus)
   Genes: A0A0X8HRL3_9SACH

60. phosphatidylinositol 3-kinase (1-16:0, 2-16:1), vacuolar membrane (r_2852), EC 2.7.1.137, 2.7.11.1
   1-phosphatidyl-1D-myo-inositol (1-16:0, 2-16:1) + ATP -> H+ + ADP + 1-phosphatidyl-1D-myo-inositol 3-phosphate (1-16:0, 2-16:1)  (vacuolar membrane)
   Genes: A0A125RDW2_9SACH and A0A0X8HTC5_9SACH

61. PI 3-P 5-kinase (1-16:0, 2-16:1), vacuolar membrane (r_2876), EC 2.7.1.150
   ATP + 1-phosphatidyl-1D-myo-inositol 3-phosphate (1-16:0, 2-16:1) -> H+ + ADP + 1-phosphatidyl-1D-myo-inositol 3,5-bisphosphate (1-16:0, 2-16:1)  (vacuolar membrane)
   Genes: A0A109V082_9SACH

62. phosphatidylinositol 3-kinase (1-16:1, 2-16:1), vacuolar membrane (r_2853), EC 2.7.1.137, 2.7.11.1
   ATP + 1-phosphatidyl-1D-myo-inositol (1-16:1, 2-16:1) -> H+ + ADP + 1-phosphatidyl-1D-myo-inositol 3-phosphate (1-16:1, 2-16:1)  (vacuolar membrane)
   Genes: A0A125RDW2_9SACH and A0A0X8HTC5_9SACH

63. PI 3-P 5-kinase (1-16:1, 2-16:1), vacuolar membrane (r_2877), EC 2.7.1.150
   ATP + 1-phosphatidyl-1D-myo-inositol 3-phosphate (1-16:1, 2-16:1) -> H+ + ADP + 1-phosphatidyl-1D-myo-inositol 3,5-bisphosphate (1-16:1, 2-16:1)  (vacuolar membrane)
   Genes: A0A109V082_9SACH

64. phosphatidylinositol 3-kinase (1-18:0, 2-16:1), vacuolar membrane (r_2854), EC 2.7.1.137, 2.7.11.1
   ATP + 1-phosphatidyl-1D-myo-inositol (1-18:0, 2-16:1) -> H+ + ADP + 1-phosphatidyl-1D-myo-inositol 3-phosphate (1-18:0, 2-16:1)  (vacuolar membrane)
   Genes: A0A125RDW2_9SACH and A0A0X8HTC5_9SACH

65. PI 3-P 5-kinase (1-18:0, 2-16:1), vacuolar membrane (r_2878), EC 2.7.1.150
   ATP + 1-phosphatidyl-1D-myo-inositol 3-phosphate (1-18:0, 2-16:1) -> H+ + ADP + 1-phosphatidyl-1D-myo-inositol 3,5-bisphosphate (1-18:0, 2-16:1)  (vacuolar membrane)
   Genes: A0A109V082_9SACH

66. phosphatidylinositol 3-kinase (1-18:1, 2-16:1), vacuolar membrane (r_2855), EC 2.7.1.137, 2.7.11.1
   ATP + 1-phosphatidyl-1D-myo-inositol (1-18:1, 2-16:1) -> H+ + ADP + 1-phosphatidyl-1D-myo-inositol 3-phosphate (1-18:1, 2-16:1)  (vacuolar membrane)
   Genes: A0A125RDW2_9SACH and A0A0X8HTC5_9SACH

67. PI 3-P 5-kinase (1-18:1, 2-16:1), vacuolar membrane (r_2879), EC 2.7.1.150
   ATP + 1-phosphatidyl-1D-myo-inositol 3-phosphate (1-18:1, 2-16:1) -> H+ + ADP + 1-phosphatidyl-1D-myo-inositol 3,5-bisphosphate (1-18:1, 2-16:1)  (vacuolar membrane)
   Genes: A0A109V082_9SACH

68. phosphatidylinositol 3-kinase (1-16:0, 2-18:1), vacuolar membrane (r_2856), EC 2.7.1.137, 2.7.11.1
   ATP + 1-phosphatidyl-1D-myo-inositol (1-16:0, 2-18:1) -> H+ + ADP + 1-phosphatidyl-1D-myo-inositol 3-phosphate (1-16:0, 2-18:1)  (vacuolar membrane)
   Genes: A0A125RDW2_9SACH and A0A0X8HTC5_9SACH

69. PI 3-P 5-kinase (1-16:0, 2-18:1), vacuolar membrane (r_2880), EC 2.7.1.150
   ATP + 1-phosphatidyl-1D-myo-inositol 3-phosphate (1-16:0, 2-18:1) -> H+ + ADP + 1-phosphatidyl-1D-myo-inositol 3,5-bisphosphate (1-16:0, 2-18:1)  (vacuolar membrane)
   Genes: A0A109V082_9SACH

70. phosphatidylinositol 3-kinase (1-16:1, 2-18:1), vacuolar membrane (r_2857), EC 2.7.1.137, 2.7.11.1
   ATP + 1-phosphatidyl-1D-myo-inositol (1-16:1, 2-18:1) -> H+ + ADP + 1-phosphatidyl-1D-myo-inositol 3-phosphate (1-16:1, 2-18:1)  (vacuolar membrane)
   Genes: A0A125RDW2_9SACH and A0A0X8HTC5_9SACH

71. PI 3-P 5-kinase (1-16:1, 2-18:1), vacuolar membrane (r_2881), EC 2.7.1.150
   ATP + 1-phosphatidyl-1D-myo-inositol 3-phosphate (1-16:1, 2-18:1) -> H+ + ADP + 1-phosphatidyl-1D-myo-inositol 3,5-bisphosphate (1-16:1, 2-18:1)  (vacuolar membrane)
   Genes: A0A109V082_9SACH

72. phosphatidylinositol 3-kinase (1-18:0, 2-18:1), vacuolar membrane (r_2858), EC 2.7.1.137, 2.7.11.1
   ATP + 1-phosphatidyl-1D-myo-inositol (1-18:0, 2-18:1) -> H+ + ADP + 1-phosphatidyl-1D-myo-inositol 3-phosphate (1-18:0, 2-18:1)  (vacuolar membrane)
   Genes: A0A125RDW2_9SACH and A0A0X8HTC5_9SACH

73. PI 3-P 5-kinase (1-18:0, 2-18:1), vacuolar membrane (r_2882), EC 2.7.1.150
   ATP + 1-phosphatidyl-1D-myo-inositol 3-phosphate (1-18:0, 2-18:1) -> H+ + ADP + 1-phosphatidyl-1D-myo-inositol 3,5-bisphosphate (1-18:0, 2-18:1)  (vacuolar membrane)
   Genes: A0A109V082_9SACH

74. phosphatidylinositol 3-kinase (1-18:1, 2-18:1), vacuolar membrane (r_2859), EC 2.7.1.137, 2.7.11.1
   ATP + 1-phosphatidyl-1D-myo-inositol (1-18:1, 2-18:1) -> H+ + ADP + 1-phosphatidyl-1D-myo-inositol 3-phosphate (1-18:1, 2-18:1)  (vacuolar membrane)
   Genes: A0A125RDW2_9SACH and A0A0X8HTC5_9SACH

75. PI 3-P 5-kinase (1-18:1, 2-18:1), vacuolar membrane (r_2883), EC 2.7.1.150
   ATP + 1-phosphatidyl-1D-myo-inositol 3-phosphate (1-18:1, 2-18:1) -> H+ + ADP + 1-phosphatidyl-1D-myo-inositol 3,5-bisphosphate (1-18:1, 2-18:1)  (vacuolar membrane)
   Genes: A0A109V082_9SACH

76. PI 4,5-P2 phospholipase C (1-16:0, 2-16:1), cytoplasm (r_3082), EC 3.1.4.11
   H2O + 1-phosphatidyl-1D-myo-inositol 4,5-bisphosphate (1-16:0, 2-16:1) -> H+ + diglyceride (1-16:0, 2-16:1) + 1D-myo-inositol 1,4,5-trisphosphate  (cytoplasm)
   Genes: A0A0X8HRL3_9SACH

77. PI 4,5-P2 phospholipase C (1-16:1, 2-16:1), cytoplasm (r_3083), EC 3.1.4.11
   H2O + 1-phosphatidyl-1D-myo-inositol 4,5-bisphosphate (1-16:1, 2-16:1) -> H+ + 1D-myo-inositol 1,4,5-trisphosphate + diglyceride (1-16:1, 2-16:1)  (cytoplasm)
   Genes: A0A0X8HRL3_9SACH

78. PI 4,5-P2 phospholipase C (1-18:0, 2-16:1), cytoplasm (r_3084), EC 3.1.4.11
   H2O + 1-phosphatidyl-1D-myo-inositol 4,5-bisphosphate (1-18:0, 2-16:1) -> H+ + 1D-myo-inositol 1,4,5-trisphosphate + diglyceride (1-18:0, 2-16:1)  (cytoplasm)
   Genes: A0A0X8HRL3_9SACH

79. PI 4,5-P2 phospholipase C (1-18:1, 2-16:1), cytoplasm (r_3085), EC 3.1.4.11
   H2O + 1-phosphatidyl-1D-myo-inositol 4,5-bisphosphate (1-18:1, 2-16:1) -> H+ + 1D-myo-inositol 1,4,5-trisphosphate + diglyceride (1-18:1, 2-16:1)  (cytoplasm)
   Genes: A0A0X8HRL3_9SACH

80. PI 4,5-P2 phospholipase C (1-16:0, 2-18:1), cytoplasm (r_3086), EC 3.1.4.11
   H2O + 1-phosphatidyl-1D-myo-inositol 4,5-bisphosphate (1-16:0, 2-18:1) -> H+ + 1D-myo-inositol 1,4,5-trisphosphate + diglyceride (1-16:0, 2-18:1)  (cytoplasm)
   Genes: A0A0X8HRL3_9SACH

81. PI 4,5-P2 phospholipase C (1-16:1, 2-18:1), cytoplasm (r_3087), EC 3.1.4.11
   H2O + 1-phosphatidyl-1D-myo-inositol 4,5-bisphosphate (1-16:1, 2-18:1) -> H+ + 1D-myo-inositol 1,4,5-trisphosphate + diglyceride (1-16:1, 2-18:1)  (cytoplasm)
   Genes: A0A0X8HRL3_9SACH

82. PI 4,5-P2 phospholipase C (1-18:0, 2-18:1), cytoplasm (r_3088), EC 3.1.4.11
   H2O + 1-phosphatidyl-1D-myo-inositol 4,5-bisphosphate (1-18:0, 2-18:1) -> H+ + 1D-myo-inositol 1,4,5-trisphosphate + diglyceride (1-18:0, 2-18:1)  (cytoplasm)
   Genes: A0A0X8HRL3_9SACH

83. PI 4,5-P2 phospholipase C (1-18:1, 2-18:1), cytoplasm (r_3089), EC 3.1.4.11
   H2O + 1-phosphatidyl-1D-myo-inositol 4,5-bisphosphate (1-18:1, 2-18:1) -> H+ + 1D-myo-inositol 1,4,5-trisphosphate + diglyceride (1-18:1, 2-18:1)  (cytoplasm)
   Genes: A0A0X8HRL3_9SACH

84. PI 3-P phosphatase (1-16:0, 2-16:1), ER membrane (r_3128), EC 3.1.3.-
   H2O + 1-phosphatidyl-1D-myo-inositol 3-phosphate (1-16:0, 2-16:1) -> phosphate + 1-phosphatidyl-1D-myo-inositol (1-16:0, 2-16:1)  (endoplasmic reticulum membrane)
   Genes: A0A0X8HU88_9SACH

85. PI 3-P phosphatase (1-16:1, 2-16:1), ER membrane (r_3129), EC 3.1.3.-
   H2O + 1-phosphatidyl-1D-myo-inositol 3-phosphate (1-16:1, 2-16:1) -> phosphate + 1-phosphatidyl-1D-myo-inositol (1-16:1, 2-16:1)  (endoplasmic reticulum membrane)
   Genes: A0A0X8HU88_9SACH

86. PI 3-P phosphatase (1-18:0, 2-16:1), ER membrane (r_3130), EC 3.1.3.-
   H2O + 1-phosphatidyl-1D-myo-inositol 3-phosphate (1-18:0, 2-16:1) -> phosphate + 1-phosphatidyl-1D-myo-inositol (1-18:0, 2-16:1)  (endoplasmic reticulum membrane)
   Genes: A0A0X8HU88_9SACH

87. PI 3-P phosphatase (1-18:1, 2-16:1), ER membrane (r_3131), EC 3.1.3.-
   H2O + 1-phosphatidyl-1D-myo-inositol 3-phosphate (1-18:1, 2-16:1) -> phosphate + 1-phosphatidyl-1D-myo-inositol (1-18:1, 2-16:1)  (endoplasmic reticulum membrane)
   Genes: A0A0X8HU88_9SACH

88. PI 3-P phosphatase (1-16:0, 2-18:1), ER membrane (r_3132), EC 3.1.3.-
   H2O + 1-phosphatidyl-1D-myo-inositol 3-phosphate (1-16:0, 2-18:1) -> phosphate + 1-phosphatidyl-1D-myo-inositol (1-16:0, 2-18:1)  (endoplasmic reticulum membrane)
   Genes: A0A0X8HU88_9SACH

89. PI 3-P phosphatase (1-16:1, 2-18:1), ER membrane (r_3133), EC 3.1.3.-
   H2O + 1-phosphatidyl-1D-myo-inositol 3-phosphate (1-16:1, 2-18:1) -> phosphate + 1-phosphatidyl-1D-myo-inositol (1-16:1, 2-18:1)  (endoplasmic reticulum membrane)
   Genes: A0A0X8HU88_9SACH

90. PI 3-P phosphatase (1-18:0, 2-18:1), ER membrane (r_3134), EC 3.1.3.-
   H2O + 1-phosphatidyl-1D-myo-inositol 3-phosphate (1-18:0, 2-18:1) -> phosphate + 1-phosphatidyl-1D-myo-inositol (1-18:0, 2-18:1)  (endoplasmic reticulum membrane)
   Genes: A0A0X8HU88_9SACH

91. PI 3-P phosphatase (1-18:1, 2-18:1), ER membrane (r_3135), EC 3.1.3.-
   H2O + 1-phosphatidyl-1D-myo-inositol 3-phosphate (1-18:1, 2-18:1) -> phosphate + 1-phosphatidyl-1D-myo-inositol (1-18:1, 2-18:1)  (endoplasmic reticulum membrane)
   Genes: A0A0X8HU88_9SACH

92. PI 3-P phosphatase (1-16:0, 2-16:1), Golgi membrane (r_3136), EC 3.1.3.-
   H2O + 1-phosphatidyl-1D-myo-inositol 3-phosphate (1-16:0, 2-16:1) -> phosphate + 1-phosphatidyl-1D-myo-inositol (1-16:0, 2-16:1)  (Golgi membrane)
   Genes: A0A0X8HU88_9SACH

93. phosphatidylinositol 4-kinase (1-16:0, 2-16:1), Golgi membrane (r_2836), EC 2.7.1.67
   1-phosphatidyl-1D-myo-inositol (1-16:0, 2-16:1) + ATP -> H+ + ADP + 1-phosphatidyl-1D-myo-inositol 4-phosphate (1-16:0, 2-16:1)  (Golgi membrane)
   Genes: A0A120K2N1_9SACH and A0A120K1N1_9SACH

94. PI 4-P phosphatase (1-16:0, 2-16:1), Golgi membrane (r_3168), EC 3.1.3.-
   H2O + 1-phosphatidyl-1D-myo-inositol 4-phosphate (1-16:0, 2-16:1) -> phosphate + 1-phosphatidyl-1D-myo-inositol (1-16:0, 2-16:1)  (Golgi membrane)
   Genes: A0A0X8HU88_9SACH

95. PI 3-P phosphatase (1-16:1, 2-16:1), Golgi membrane (r_3137), EC 3.1.3.-
   H2O + 1-phosphatidyl-1D-myo-inositol 3-phosphate (1-16:1, 2-16:1) -> phosphate + 1-phosphatidyl-1D-myo-inositol (1-16:1, 2-16:1)  (Golgi membrane)
   Genes: A0A0X8HU88_9SACH

96. phosphatidylinositol 4-kinase (1-16:1, 2-16:1), Golgi membrane (r_2837), EC 2.7.1.67
   ATP + 1-phosphatidyl-1D-myo-inositol (1-16:1, 2-16:1) -> H+ + ADP + 1-phosphatidyl-1D-myo-inositol 4-phosphate (1-16:1, 2-16:1)  (Golgi membrane)
   Genes: A0A120K2N1_9SACH and A0A120K1N1_9SACH

97. PI 4-P phosphatase (1-16:1, 2-16:1), Golgi membrane (r_3169), EC 3.1.3.-
   H2O + 1-phosphatidyl-1D-myo-inositol 4-phosphate (1-16:1, 2-16:1) -> phosphate + 1-phosphatidyl-1D-myo-inositol (1-16:1, 2-16:1)  (Golgi membrane)
   Genes: A0A0X8HU88_9SACH

98. PI 3-P phosphatase (1-18:0, 2-16:1), Golgi membrane (r_3138), EC 3.1.3.-
   H2O + 1-phosphatidyl-1D-myo-inositol 3-phosphate (1-18:0, 2-16:1) -> phosphate + 1-phosphatidyl-1D-myo-inositol (1-18:0, 2-16:1)  (Golgi membrane)
   Genes: A0A0X8HU88_9SACH

99. phosphatidylinositol 4-kinase (1-18:0, 2-16:1), Golgi membrane (r_2838), EC 2.7.1.67
   ATP + 1-phosphatidyl-1D-myo-inositol (1-18:0, 2-16:1) -> H+ + ADP + 1-phosphatidyl-1D-myo-inositol 4-phosphate (1-18:0, 2-16:1)  (Golgi membrane)
   Genes: A0A120K2N1_9SACH and A0A120K1N1_9SACH

100. PI 4-P phosphatase (1-18:0, 2-16:1), Golgi membrane (r_3170), EC 3.1.3.-
   H2O + 1-phosphatidyl-1D-myo-inositol 4-phosphate (1-18:0, 2-16:1) -> phosphate + 1-phosphatidyl-1D-myo-inositol (1-18:0, 2-16:1)  (Golgi membrane)
   Genes: A0A0X8HU88_9SACH

101. PI 3-P phosphatase (1-18:1, 2-16:1), Golgi membrane (r_3139), EC 3.1.3.-
   H2O + 1-phosphatidyl-1D-myo-inositol 3-phosphate (1-18:1, 2-16:1) -> phosphate + 1-phosphatidyl-1D-myo-inositol (1-18:1, 2-16:1)  (Golgi membrane)
   Genes: A0A0X8HU88_9SACH

102. phosphatidylinositol 4-kinase (1-18:1, 2-16:1), Golgi membrane (r_2839), EC 2.7.1.67
   ATP + 1-phosphatidyl-1D-myo-inositol (1-18:1, 2-16:1) -> H+ + ADP + 1-phosphatidyl-1D-myo-inositol 4-phosphate (1-18:1, 2-16:1)  (Golgi membrane)
   Genes: A0A120K2N1_9SACH and A0A120K1N1_9SACH

103. PI 4-P phosphatase (1-18:1, 2-16:1), Golgi membrane (r_3171), EC 3.1.3.-
   H2O + 1-phosphatidyl-1D-myo-inositol 4-phosphate (1-18:1, 2-16:1) -> phosphate + 1-phosphatidyl-1D-myo-inositol (1-18:1, 2-16:1)  (Golgi membrane)
   Genes: A0A0X8HU88_9SACH

104. PI 3-P phosphatase (1-16:0, 2-18:1), Golgi membrane (r_3140), EC 3.1.3.-
   H2O + 1-phosphatidyl-1D-myo-inositol 3-phosphate (1-16:0, 2-18:1) -> phosphate + 1-phosphatidyl-1D-myo-inositol (1-16:0, 2-18:1)  (Golgi membrane)
   Genes: A0A0X8HU88_9SACH

105. phosphatidylinositol 4-kinase (1-16:0, 2-18:1), Golgi membrane (r_2840), EC 2.7.1.67
   ATP + 1-phosphatidyl-1D-myo-inositol (1-16:0, 2-18:1) -> H+ + ADP + 1-phosphatidyl-1D-myo-inositol 4-phosphate (1-16:0, 2-18:1)  (Golgi membrane)
   Genes: A0A120K2N1_9SACH and A0A120K1N1_9SACH

106. PI 4-P phosphatase (1-16:0, 2-18:1), Golgi membrane (r_3172), EC 3.1.3.-
   H2O + 1-phosphatidyl-1D-myo-inositol 4-phosphate (1-16:0, 2-18:1) -> phosphate + 1-phosphatidyl-1D-myo-inositol (1-16:0, 2-18:1)  (Golgi membrane)
   Genes: A0A0X8HU88_9SACH

107. PI 3-P phosphatase (1-16:1, 2-18:1), Golgi membrane (r_3141), EC 3.1.3.-
   H2O + 1-phosphatidyl-1D-myo-inositol 3-phosphate (1-16:1, 2-18:1) -> phosphate + 1-phosphatidyl-1D-myo-inositol (1-16:1, 2-18:1)  (Golgi membrane)
   Genes: A0A0X8HU88_9SACH

108. phosphatidylinositol 4-kinase (1-16:1, 2-18:1), Golgi membrane (r_2841), EC 2.7.1.67
   ATP + 1-phosphatidyl-1D-myo-inositol (1-16:1, 2-18:1) -> H+ + ADP + 1-phosphatidyl-1D-myo-inositol 4-phosphate (1-16:1, 2-18:1)  (Golgi membrane)
   Genes: A0A120K2N1_9SACH and A0A120K1N1_9SACH

109. PI 4-P phosphatase (1-16:1, 2-18:1), Golgi membrane (r_3173), EC 3.1.3.-
   H2O + 1-phosphatidyl-1D-myo-inositol 4-phosphate (1-16:1, 2-18:1) -> phosphate + 1-phosphatidyl-1D-myo-inositol (1-16:1, 2-18:1)  (Golgi membrane)
   Genes: A0A0X8HU88_9SACH

110. PI 3-P phosphatase (1-18:0, 2-18:1), Golgi membrane (r_3142), EC 3.1.3.-
   H2O + 1-phosphatidyl-1D-myo-inositol 3-phosphate (1-18:0, 2-18:1) -> phosphate + 1-phosphatidyl-1D-myo-inositol (1-18:0, 2-18:1)  (Golgi membrane)
   Genes: A0A0X8HU88_9SACH

111. phosphatidylinositol 4-kinase (1-18:0, 2-18:1), Golgi membrane (r_2842), EC 2.7.1.67
   ATP + 1-phosphatidyl-1D-myo-inositol (1-18:0, 2-18:1) -> H+ + ADP + 1-phosphatidyl-1D-myo-inositol 4-phosphate (1-18:0, 2-18:1)  (Golgi membrane)
   Genes: A0A120K2N1_9SACH and A0A120K1N1_9SACH